DUMP biosynthesis in Toxoplasma gondii VEG

Class: Pyrimidine metabolism. Proteins placed by automatic annotation (unreviewed entries).

Sub-pathway: dUMP from dCTP (dUTP route)
Step 2 of 2: dUTP diphosphatase (EC 3.6.1.23). Genes: TGVEG_233140 (B6KK00)
  dUTP + H2O = dUMP + diphosphate + H(+) [RHEA:10248]
